EMBL GEMs Trabulsiella odontotermitis TbO2 3: Aromatic Acid Breakdown
Organism: Trabulsiella odontotermitis TbO2 3
3 reactions and 12 genes.
The model file names no subsystems; reactions are grouped by the subsystem or pathway that their identifiers have in BiGG, VMH, KEGG or MetaCyc, so a group may be only a fragment of its pathway.

- H+ [periplasm] + 3 Hydroxyphenylacetic acid [periplasm] → H+ [cytosol] + 3 Hydroxyphenylacetic acid [cytosol]. HPA permease, encoded by WP_054178234.1 or WP_054180244.1.
- H+ + NADH + O2 + 3 Hydroxyphenylacetic acid → H2O + NAD+ + 3-4-Dihydroxyphenylacetate in the cytosol. HPA monooxygenase (EC 1.14.14.9), encoded by (WP_054178905.1 and WP_054178906.1) or (WP_054180242.1 and WP_054180243.1).
- Phenylacetic acid [extracellular space] ⇌ Phenylacetic acid [periplasm]. Phenylacetic acid transport via outer membrane porin, encoded by WP_054179124.1 or WP_054179253.1 or WP_054180503.1 or WP_054180539.1 or WP_054180740.1 or WP_054180756.1.